Organism: Hymenobacter arizonensis. Proteins placed by automatic annotation (unreviewed entries).

Member: 6-carboxytetrahydropterin synthase (EC 4.1.2.50). Genes: SAMN04515668_3814 (A0A1I6ARE0), SAMN04515668_4130 (A0A1I6B0G6)
  7,8-dihydroneopterin 3'-triphosphate + H2O = 6-carboxy-5,6,7,8-tetrahydropterin + triphosphate + acetaldehyde + 2 H(+) [RHEA:27966]
Member: 7-carboxy-7-deazaguanine synthase (EC 4.3.99.3). Genes: queE (SAMN04515668_0600, A0A1I5TTG5)
  6-carboxy-5,6,7,8-tetrahydropterin + H(+) = 7-carboxy-7-carbaguanine + NH4(+) [RHEA:27974]

Pathway: 7-cyano-7-deazaguanine biosynthesis (purine metabolism) in Hymenobacter arizonensis.
